Protoheme biosynthesis in Mycetohabitans endofungorum

Class: Porphyrin-containing compound metabolism. Proteins placed by automatic annotation (unreviewed entries).

Sub-pathway: protoheme from protoporphyrin-IX
Step 1 of 1: protoporphyrin ferrochelatase (EC 4.98.1.1); coproporphyrin ferrochelatase (EC 4.99.1.9). Genes: hemH (B0O95_108123, A0A2P5K9U0)
  heme b + 2 H(+) = protoporphyrin IX + Fe(2+) [RHEA:22584]
  Fe-coproporphyrin III + 2 H(+) = coproporphyrin III + Fe(2+) [RHEA:49572]

Not placed at a step:
Other members. Genes: B0O95_101102 (A0A2P5KEA4)
